Lipoprotein biosynthesis (N-acyl transfer) in Pontibacterium sinense

Class: Protein modification. Proteins placed by automatic annotation (unreviewed entries).

Member: apolipoprotein N-acyltransferase (EC 2.3.1.269). Genes: lnt (IOQ59_01915, A0A8J7K5T8)
  N-terminal S-1,2-diacyl-sn-glyceryl-L-cysteinyl-[lipoprotein] + a glycerophospholipid = N-acyl-S-1,2-diacyl-sn-glyceryl-L-cysteinyl-[lipoprotein] + a 2-acyl-sn-glycero-3-phospholipid + H(+) [RHEA:48228]
